(R)-pantothenate biosynthesis in Symbiodinium natans

Class: Cofactor biosynthesis. Proteins placed by automatic annotation (unreviewed entries).

Sub-pathway: (R)-pantoate from 3-methyl-2-oxobutanoate
Step 1 of 2: 3-methyl-2-oxobutanoate hydroxymethyltransferase (EC 2.1.2.11). Genes: panB (SNAT2548_LOCUS23765, A0A812RHF7)
  (6R)-5,10-methylene-5,6,7,8-tetrahydrofolate + 3-methyl-2-oxobutanoate + H2O = 2-dehydropantoate + (6S)-5,6,7,8-tetrahydrofolate [RHEA:11824]

Sub-pathway: (R)-pantothenate from (R)-pantoate and beta-alanine
Step 1 of 1: pantoate--beta-alanine ligase (AMP-forming) (EC 6.3.2.1); 3-methyl-2-oxobutanoate hydroxymethyltransferase (EC 2.1.2.11). Genes: panB (SNAT2548_LOCUS18311, A0A812PEU1)
  (R)-pantoate + beta-alanine + ATP = (R)-pantothenate + AMP + diphosphate + H(+) [RHEA:10912]
  (6R)-5,10-methylene-5,6,7,8-tetrahydrofolate + 3-methyl-2-oxobutanoate + H2O = 2-dehydropantoate + (6S)-5,6,7,8-tetrahydrofolate [RHEA:11824]
